Acetyl-CoA biosynthesis in Listeria cornellensis FSL F6-0969

Class: Metabolic intermediate biosynthesis. Proteins placed by automatic annotation (unreviewed entries).

Sub-pathway: acetyl-CoA from acetate
Step 1 of 2: acetate kinase (EC 2.7.2.1). Genes: ackA (PCORN_09782, W7C1I5)
  acetate + ATP = acetyl phosphate + ADP [RHEA:11352]
